# Phytohormone action > signalling peptides > CRP (cysteine-rich-peptide) category > EC1-peptide activity > EC1-precursor polypeptide

Organism: Utricularia gibba
Source: MapMan bin assignment (PLAZA 5.0)

Genes assigned to this bin (3):
- unitig_7.g29872
- unitig_748.g8664
- unitig_736.g22360

Identifier: 11.10.2.5.1
Parent bin: Phytohormone action > signalling peptides > CRP (cysteine-rich-peptide) category > EC1-peptide activity
